Taurine and hypotaurine metabolism - Enterobacter pseudoroggenkampii
KEGG pathway epu00430
Organism: Enterobacter pseudoroggenkampii (Prokaryotes > Bacteria > Enterobacteria > Enterobacter)
The steps and any description are KEGG's general ones. This genome's genes are matched to them by orthology.
Class: Metabolism > Metabolism of other amino acids

Phosphate acetyltransferase-acetate kinase pathway, acetyl-CoA => acetate (module M00579, complete in this genome):
Step 1: Acetyl-CoA <=> Acetyl phosphate. Acetyl-CoA + Orthophosphate <=> CoA + Acetyl phosphate (R00230, EC 2.3.1.8). Catalysed by phosphate acetyltransferase: pta (QVH39_16180).
Step 2: Acetyl phosphate <=> Acetate. ATP + Acetate <=> ADP + Acetyl phosphate (R00315, EC 2.7.2.1). Catalysed by acetate kinase: ackA (QVH39_16175).

Further reactions:
Taurine => 5-L-Glutamyl-taurine. (5-L-Glutamyl)-peptide + Taurine <=> Peptide + 5-L-Glutamyl-taurine (R01687, EC 2.3.2.2). Catalysed by gamma-glutamyltranspeptidase / glutathione hydrolase: ggt (QVH39_01430), QVH39_04250.
Taurine => Aminoacetaldehyde + Sulfite. Taurine + 2-Oxoglutarate + Oxygen <=> Sulfite + Aminoacetaldehyde + Succinate + CO2 (R05320, EC 1.14.11.17). Catalysed by taurine dioxygenase: tauD (QVH39_04520).

Modules complete in this genome:
Phosphate acetyltransferase-acetate kinase pathway, acetyl-CoA => acetate (M00579)
